# Non-homologous end-joining - Aspergillus nidulans
KEGG pathway ani03450
Organism: Aspergillus nidulans (Eukaryotes > Fungi > Ascomycetes > Eurotiomycetes)
Derived from the reference map by orthology, which does not show that the pathway is active here.
Class: Genetic Information Processing > Replication and repair

[Genes]
ANIA_07753: protein nkuA [K10884]
ANIA_04552: protein nkuB [K10885]
ANIA_00437: hypothetical protein [K10887; EC 3.1.-.-]
ANIA_08014: hypothetical protein [K10777; EC 6.5.1.1]
ANIA_00097: DNA ligase (ATP) DNL4 [K10777; EC 6.5.1.1]
ANIA_03619: MRX complex DNA-binding subunit [K10866; EC 3.6.-.-]
ANIA_00556: MRX complex nuclease subunit [K10865]
ANIA_01231: DNA-directed DNA polymerase beta [K10981; EC 2.7.7.7]
ANIA_06114: hypothetical protein [K10981; EC 2.7.7.7]
ANIA_02764: multifunctional nuclease RAD27 [K04799; EC 3.1.-.-]
